Organism: Capsicum annuum
Source: MapMan bin assignment (PLAZA 5.0)

Genes assigned to this bin (1):
- CAN.G1757.2

MapMan bin: Lipid metabolism > glycerolipid biosynthesis > phosphatidylethanolamine > CDP-ethanolamine pathway > ethanolamine kinase
Identifier: 5.2.4.1.2
Parent bin: Lipid metabolism > glycerolipid biosynthesis > phosphatidylethanolamine > CDP-ethanolamine pathway
